Pathway: Tyrosine metabolism - Weissella paramesenteroides
KEGG pathway wpa00350
Organism: Weissella paramesenteroides (Prokaryotes > Bacteria > Bacilli > Weissella)
The steps and any description are KEGG's general ones. This genome's genes are matched to them by orthology.
Class: Metabolism > Amino acid metabolism

Reactions:
  2-Hydroxyhepta-2,4-dienedioate => 2,4-Dihydroxyhept-2-enedioate. 2-Hydroxyhepta-2,4-dienedioate + H2O <=> 2,4-Dihydroxyhept-2-enedioate (R06897, EC 4.2.1.-). Catalysed by 2-oxo-hept-3-ene-1,7-dioate hydratase: CO680_06145.
  Succinate semialdehyde => Succinate. Succinate semialdehyde + NAD+ + H2O <=> Succinate + NADH + H+ (R00713, EC 1.2.1.16). Catalysed by succinate-semialdehyde dehydrogenase / glutarate-semialdehyde dehydrogenase: CO680_04005, CO680_08945.
  Succinate semialdehyde => Succinate. Succinate semialdehyde + NADP+ + H2O <=> Succinate + NADPH + H+ (R00714, EC 1.2.1.16, 1.2.1.79). Catalysed by succinate-semialdehyde dehydrogenase / glutarate-semialdehyde dehydrogenase: CO680_04005, CO680_08945.
  2-Oxohept-3-enedioate => 2,4-Dihydroxyhept-2-enedioate. 2-Oxohept-3-enedioate + H2O <=> 2,4-Dihydroxyhept-2-enedioate (R04132, EC 4.2.1.-). Catalysed by 2-oxo-hept-3-ene-1,7-dioate hydratase: CO680_06145.
  3,4-Dihydroxyphenylethyleneglycol <=> 3,4-Dihydroxymandelaldehyde. 3,4-Dihydroxyphenylethyleneglycol + NAD+ <=> 3,4-Dihydroxymandelaldehyde + NADH + H+ (R04880, EC 1.1.1.1). Catalysed by acetaldehyde dehydrogenase / alcohol dehydrogenase: CO680_09440; alcohol dehydrogenase, propanol-preferring: CO680_06495.
